Organism: Yersinia thracica. Proteins placed by automatic annotation (unreviewed entries).

Sub-pathway: 3-deoxy-D-manno-octulosonate from D-ribulose 5-phosphate
Step 2 of 3: 3-deoxy-8-phosphooctulonate synthase (EC 2.5.1.55). Genes: kdsA (ERS008472_01504, A0A0T9P5C6)
  D-arabinose 5-phosphate + phosphoenolpyruvate + H2O = 3-deoxy-alpha-D-manno-2-octulosonate-8-phosphate + phosphate [RHEA:14053]
Step 3 of 3: 3-deoxy-manno-octulosonate-8-phosphatase (EC 3.1.3.45). Genes: kdsC (ERS008472_00188, A0A0T9ND11)
  3-deoxy-alpha-D-manno-2-octulosonate-8-phosphate + H2O = 3-deoxy-alpha-D-manno-oct-2-ulosonate + phosphate [RHEA:11500]

Pathway: 3-deoxy-D-manno-octulosonate biosynthesis (carbohydrate biosynthesis) in Yersinia thracica.
